A KEGG organism pathway
Organism: Agrobacterium leguminum (Prokaryotes > Bacteria > Alphaproteobacteria > Agrobacterium)
Derived from the reference map by orthology, which does not show that the pathway is active here.

Reaction sequence 1
1. L-Aspartate => Iminoaspartate. L-Aspartate + Oxygen <=> Iminoaspartate + Hydrogen peroxide (R00481, EC 1.4.3.16). Catalysed by L-aspartate oxidase: CFBP4996_21595. Alternatively: L-Aspartate + NAD+ <=> Iminoaspartate + NADH + H+ (R07410, EC 1.4.1.21). Catalysed by aspartate dehydrogenase: CFBP4996_28095. Alternatively: L-Aspartate + NADP+ <=> Iminoaspartate + NADPH + H+ (R07407, EC 1.4.1.21). Catalysed by aspartate dehydrogenase: CFBP4996_28095.
2. Iminoaspartate => Quinolinate. Quinolinate + 2 H2O + Orthophosphate <=> Iminoaspartate + Glycerone phosphate (R04292, EC 2.5.1.72). Catalysed by quinolinate synthase: nadA (CFBP4996_21600).
3. Quinolinate => Nicotinate D-ribonucleotide. Nicotinate D-ribonucleotide + Diphosphate + CO2 <=> Quinolinate + 5-Phospho-alpha-D-ribose 1-diphosphate (R03348, EC 2.4.2.19). Catalysed by nicotinate-nucleotide pyrophosphorylase (carboxylating): nadC (CFBP4996_21590).
4. Nicotinate D-ribonucleotide <=> Deamino-NAD+. ATP + Nicotinate D-ribonucleotide <=> Diphosphate + Deamino-NAD+ (R03005, EC 2.7.7.18). Catalysed by nicotinate-nucleotide adenylyltransferase: CFBP4996_12710.
5. Deamino-NAD+ => NAD+. ATP + Deamino-NAD+ + Ammonia <=> AMP + Diphosphate + NAD+ (R00189, EC 6.3.1.5). Catalysed by NAD+ synthase: CFBP4996_06635.

Further reactions
* Succinate semialdehyde => Succinate. Succinate semialdehyde + NAD+ + H2O <=> Succinate + NADH + H+ (R00713, EC 1.2.1.16). Catalysed by succinate-semialdehyde dehydrogenase / glutarate-semialdehyde dehydrogenase: CFBP4996_27890, CFBP4996_16625, CFBP4996_17115, CFBP4996_17900, CFBP4996_18920.
* Succinate semialdehyde => Succinate. Succinate semialdehyde + NADP+ + H2O <=> Succinate + NADPH + H+ (R00714, EC 1.2.1.16, 1.2.1.79). Catalysed by succinate-semialdehyde dehydrogenase / glutarate-semialdehyde dehydrogenase: CFBP4996_27890, CFBP4996_16625, CFBP4996_17115, CFBP4996_17900, CFBP4996_18920.
* Nicotinate D-ribonucleotide <=> Nicotinate. Nicotinate D-ribonucleotide + Diphosphate + ADP + Orthophosphate <=> Nicotinate + 5-Phospho-alpha-D-ribose 1-diphosphate + ATP + H2O + H+ (R01724, EC 6.3.4.21). Catalysed by nicotinate phosphoribosyltransferase: pncB (CFBP4996_13995).
* Nicotinate D-ribonucleotide => Nicotinate D-ribonucleoside. Nicotinate D-ribonucleotide + H2O <=> Nicotinate D-ribonucleoside + Orthophosphate (R03346, EC 3.1.3.5). Catalysed by 5'/3'-nucleotidase: surE (CFBP4996_06855); 5'-nucleotidase / UDP-sugar diphosphatase: CFBP4996_18765.
* Nicotinate D-ribonucleoside <=> Nicotinate. Nicotinate D-ribonucleoside + Orthophosphate <=> Nicotinate + alpha-D-Ribose 1-phosphate + H+ (R02295, EC 2.4.2.1). Catalysed by purine-nucleoside phosphorylase: CFBP4996_13610.
* Deamino-NAD+ => Nicotinate D-ribonucleotide. Deamino-NAD+ + H2O <=> AMP + Nicotinate D-ribonucleotide (R03004, EC 3.6.1.22, 3.6.1.9). Catalysed by NAD+ diphosphatase: nudC (CFBP4996_13465); nucleoside triphosphate diphosphatase: mazG (CFBP4996_05535).
* Nicotinamide => Nicotinate. Nicotinamide + H2O <=> Nicotinate + Ammonia (R01268, EC 3.5.1.19). Catalysed by nicotinamidase/pyrazinamidase: pncA (CFBP4996_08670).
* NAD+ => Nicotinamide D-ribonucleotide. NAD+ + H2O <=> AMP + Nicotinamide D-ribonucleotide (R00103, EC 3.6.1.22, 3.6.1.9). Catalysed by NAD+ diphosphatase: nudC; nucleoside triphosphate diphosphatase: mazG.
* Nicotinamide D-ribonucleotide <=> NAD+. ATP + Nicotinamide D-ribonucleotide <=> Diphosphate + NAD+ (R00137, EC 2.7.7.18). Catalysed by nicotinate-nucleotide adenylyltransferase: CFBP4996_12710.
* NAD+ => NADP+. ATP + NAD+ <=> ADP + NADP+ (R00104, EC 2.7.1.23). Catalysed by NAD+ kinase: CFBP4996_05100.
* NAD+ <=> NADP+. NADPH + NAD+ <=> NADP+ + NADH (R00112, EC 1.6.1.1). Catalysed by NAD(P) transhydrogenase: sthA (CFBP4996_06650).
* NAD+ <=> NADP+. NADPH + NAD+ + H+ <=> NADP+ + NADH + H+ (R13176, EC 7.1.1.1). Catalysed by proton-translocating NAD(P)+ transhydrogenase subunit alpha: CFBP4996_10840; proton-translocating NAD(P)+ transhydrogenase subunit beta: CFBP4996_10845.
* Nicotinamide D-ribonucleotide => Nicotinate D-ribonucleotide. Nicotinamide D-ribonucleotide + H2O <=> Nicotinate D-ribonucleotide + Ammonia (R02322, EC 3.5.1.42). Catalysed by nicotinamide-nucleotide amidase: CFBP4996_05485.
* Nicotinamide D-ribonucleotide => Nicotinamide-beta-riboside. Nicotinamide D-ribonucleotide + H2O <=> Nicotinamide-beta-riboside + Orthophosphate (R02323, EC 3.1.3.5). Catalysed by 5'/3'-nucleotidase: surE; 5'-nucleotidase / UDP-sugar diphosphatase: CFBP4996_18765.
* Nicotinamide-beta-riboside <=> Nicotinamide. Nicotinamide-beta-riboside + Orthophosphate <=> Nicotinamide + alpha-D-Ribose 1-phosphate (R02294, EC 2.4.2.1). Catalysed by purine-nucleoside phosphorylase: CFBP4996_13610.

The pathway described above: Nicotinate and nicotinamide metabolism - Agrobacterium leguminum
KEGG pathway aleg00760
Class: Metabolism > Metabolism of cofactors and vitamins

Modules complete in this genome
* NAD biosynthesis, aspartate => quinolinate => NAD (M00115)
